One subsystem of EMBL GEMs Beggiatoa leptomitiformis D 402, a genome-scale metabolic model of Beggiatoa leptomitiformis D 402: 37 reactions and 35 genes.
The model file names no subsystems; reactions are grouped by the subsystem or pathway that their identifiers have in BiGG, VMH, KEGG or MetaCyc, so a group may be only a fragment of its pathway.

- Calcium [cytosol] + Sodium [periplasm] <=> Sodium [cytosol] + Calcium [periplasm]. Calcium / sodium antiporter (1:1), encoded by WP_062151794.1.
- H+ [cytosol] + 2 Chloride [periplasm] => 2 Chloride [cytosol] + H+ [periplasm]. Chloride transport out via proton antiport (2:1) (periplasm), no gene assigned.
- 4 Cu+ + 4 H+ + O2 => 4 Cu2+ + 2 H2O in the periplasm. Cuprous Oxidase (Cu+1) (EC 1.16.3), encoded by WP_062149882.1.
- Cu2+ [periplasm] => Cu2+ [cytosol]. Copper transport in via permease (no H+), no gene assigned.
- ATP [cytosol] + Cu2+ [cytosol] + H2O [cytosol] => ADP [cytosol] + H+ [cytosol] + Phosphate [cytosol] + Cu2+ [periplasm]. Copper (Cu+2) ABC transporter (periplasm) (EC 3.6.3.4), encoded by WP_062148725.1.
- ATP [cytosol] + H2O [cytosol] + Magnesium [periplasm] => ADP [cytosol] + H+ [cytosol] + Magnesium [cytosol] + Phosphate [cytosol]. Magnesium (Mg+2) ABC transporter (ubtake, periplasm) (EC 3.6.3.2), encoded by WP_062148186.1 or WP_062153492.1.
- Mn2+ [cytosol] + H+ [periplasm] => H+ [cytosol] + Mn2+ [periplasm]. Manganese (Mn+2) transport out via proton antiport (periplasm), encoded by WP_062149642.1 or WP_062150019.1.
- ATP [cytosol] + H2O [cytosol] + Molybdate [periplasm] => ADP [cytosol] + H+ [cytosol] + Molybdate [cytosol] + Phosphate [cytosol]. Molybdate transport via ABC system (periplasm) (EC 3.6.3.29), encoded by WP_062153358.1 and WP_062153359.1 and WP_062153361.1 and WP_062153363.1.
- Sodium [cytosol] + 2 H+ [periplasm] => 2 H+ [cytosol] + Sodium [periplasm]. Sodium proton antiporter (H:NA is 2) (periplasm), encoded by WP_062150948.1.
- Sodium [cytosol] + H+ [periplasm] => H+ [cytosol] + Sodium [periplasm]. Sodium transport out via proton antiport (cytoplasm to periplasm), encoded by WP_062155553.1 or WP_083991394.1.
- Ammonium [periplasm] <=> Ammonium [cytosol]. Ammonia reversible transport (periplasm), encoded by WP_062151553.1 (can also be spontaneous).
- O2 [periplasm] <=> O2 [cytosol]. O2 transport via diffusion (periplasm), spontaneous (no gene).
- H+ [periplasm] + Phosphate [periplasm] <=> H+ [cytosol] + Phosphate [cytosol]. Phosphate reversible transport via symport (periplasm), encoded by WP_062153960.1.
- ATP [cytosol] + H2O [cytosol] + Phosphate [periplasm] => ADP [cytosol] + H+ [cytosol] + 2 Phosphate [cytosol]. Phosphate transport via ABC system (uptake, periplasm) (EC 3.6.3.27), encoded by WP_062151838.1 and WP_062151841.1 and WP_062154704.1 and WP_062155437.1.
- ATP [cytosol] + H2O [cytosol] + Salmochelin-S4-Fe-III [periplasm] => ADP [cytosol] + H+ [cytosol] + Phosphate [cytosol] + Salmochelin-S4-Fe-III [cytosol]. Salmochelin S4 Fe III transport via ABC system periplasm, no gene assigned.
- Reduced riboflavin + 2 Salmochelin-S4-Fe-III => 2 Fe2+ + 2 H+ + Riboflavin + 2 Salmochelin-S4 in the cytosol. Salmochelin S4 Fe III reduction Fe III unloading, no gene assigned.
- Fe2+ [cytosol] + H+ [periplasm] => H+ [cytosol] + Fe2+ [periplasm]. Iron (Fe+2) transport out via proton antiport (periplasm), encoded by WP_062149642.1.
- ATP [cytosol] + H2O [cytosol] + Fe2+ [periplasm] => ADP [cytosol] + Fe2+ [cytosol] + H+ [cytosol] + Phosphate [cytosol]. Iron (II) transport via ABC system (periplasm), encoded by WP_062150258.1 or WP_083991573.1.
- 4 Fe2+ + 4 H+ + O2 => 4 Fe3+ + 2 H2O in the periplasm. Ferroxidase (EC 1.16.3.1), encoded by WP_062149882.1.
- H+ [periplasm] + Salmochelin-S4 [periplasm] => H+ [cytosol] + Salmochelin-S4 [extracellular space]. Salmochelin S4 transport secretion periplasm, no gene assigned.
- ATP [cytosol] + H2O [cytosol] + Sulfate [periplasm] => ADP [cytosol] + H+ [cytosol] + Phosphate [cytosol] + Sulfate [cytosol]. Sulfate transport via ABC system (periplasm) (EC 3.6.3.25), encoded by WP_062153358.1 and WP_062153359.1 and WP_062153361.1 and WP_062153363.1.
- ATP [cytosol] + H2O [cytosol] + Thiosulfate [periplasm] => ADP [cytosol] + H+ [cytosol] + Phosphate [cytosol] + Thiosulfate [cytosol]. Thiosulfate transport via ABC system (periplasm) (EC 3.6.3.25), encoded by WP_062153358.1 and WP_062153359.1 and WP_062153361.1 and WP_062153363.1.
- ATP [cytosol] + Cadmium [cytosol] + H2O [cytosol] => ADP [cytosol] + H+ [cytosol] + Phosphate [cytosol] + Cadmium [periplasm]. Cadmium (Cd+2) ABC transporter (periplasm) (EC 3.6.3.46), encoded by WP_062148725.1.
- Cadmium [periplasm] => Cadmium [cytosol]. Cadmium (+2) transport in via permease (no H+), no gene assigned.
- Cadmium [cytosol] + H+ [periplasm] => H+ [cytosol] + Cadmium [periplasm]. Cadmium (Cd+2) transport out via proton antiport (periplasm), encoded by WP_062149642.1 or WP_062150019.1.
- ATP [cytosol] + Co2+ [cytosol] + H2O [cytosol] => ADP [cytosol] + H+ [cytosol] + Phosphate [cytosol] + Co2+ [periplasm]. Cobalt (Co+2) ABC transporter (periplasm), encoded by WP_062148725.1.
- ATP [cytosol] + H2O [cytosol] + Co2+ [periplasm] => ADP [cytosol] + Co2+ [cytosol] + H+ [cytosol] + Phosphate [cytosol]. Cobalt II transport via ABC system periplasm I, encoded by WP_062148311.1 and WP_062154306.1 and WP_062154308.1.
- Co2+ [cytosol] + H+ [periplasm] => H+ [cytosol] + Co2+ [periplasm]. Cobalt (Co+2) transport out via proton antiport (periplasm), encoded by WP_062149642.1 or WP_062150019.1.
- ATP [cytosol] + H2O [cytosol] + Potassium [periplasm] => ADP [cytosol] + H+ [cytosol] + Potassium [cytosol] + Phosphate [cytosol]. Potassium ABC transporter (periplasm) (EC 3.6.3.12), encoded by WP_062151522.1 and WP_062151526.1 and WP_062151529.1.
- Potassium [cytosol] + H+ [periplasm] => H+ [cytosol] + Potassium [periplasm]. Potassium transport out via proton antiport (periplasm), encoded by WP_062154582.1 or WP_062155553.1.
- H+ [periplasm] + Potassium [periplasm] => H+ [cytosol] + Potassium [cytosol]. Potassium transport in via proton symport (periplasm), encoded by WP_062150982.1 or WP_062155474.1 or (WP_062147543.1 and WP_062150982.1).
- ATP [cytosol] + H2O [cytosol] + Nickel [cytosol] => ADP [cytosol] + H+ [cytosol] + Phosphate [cytosol] + Nickel [periplasm]. Nickle (Ni+2) ABC transporter (periplasm) (EC 3.6.3.24), encoded by WP_062148725.1.
- ATP [cytosol] + H2O [cytosol] + Nickel [periplasm] => ADP [cytosol] + H+ [cytosol] + Nickel [cytosol] + Phosphate [cytosol]. Nickel transport via ABC system (uptake, periplasm) (EC 3.6.3.24), encoded by WP_062148311.1 and WP_062154306.1 and WP_062154308.1.
- Nickel [cytosol] + H+ [periplasm] => H+ [cytosol] + Nickel [periplasm]. Nickle (Ni+2) transport out via proton antiport (periplasm), encoded by WP_062149642.1 or WP_062150019.1.
- ATP [cytosol] + H2O [cytosol] + Zinc [cytosol] => ADP [cytosol] + H+ [cytosol] + Phosphate [cytosol] + Zinc [periplasm]. Zinc (Zn+2) ABC transporter, efflux (periplasm) (EC 3.6.3.5), encoded by WP_062148725.1.
- ATP [cytosol] + H2O [cytosol] + Zinc [periplasm] => ADP [cytosol] + H+ [cytosol] + Phosphate [cytosol] + Zinc [cytosol]. Zinc (Zn+2) transport via ABC system (periplasm) (EC 3.6.3.5), encoded by WP_062149167.1 and WP_062150770.1 and WP_062155526.1.
- Zinc [cytosol] + H+ [periplasm] => H+ [cytosol] + Zinc [periplasm]. Zinc (Zn+2) transport out via proton antiport (periplasm), encoded by WP_062149642.1 or WP_062150019.1.

Genes: WP_062151794.1, WP_062148725.1, WP_062149642.1, WP_062150019.1, WP_062148311.1, WP_062154306.1, WP_062154308.1, WP_062149882.1, WP_062150258.1, WP_083991573.1, WP_062151522.1, WP_062151526.1, WP_062151529.1, WP_062150982.1, WP_062155474.1, WP_062147543.1, WP_062154582.1, WP_062155553.1, WP_062148186.1, WP_062153492.1, WP_062153358.1, WP_062153359.1, WP_062153361.1, WP_062153363.1, WP_062150948.1, WP_083991394.1, WP_062151553.1, WP_062153960.1, WP_062151838.1, WP_062151841.1, WP_062154704.1, WP_062155437.1, WP_062149167.1, WP_062150770.1, WP_062155526.1

Subsystem: Inorganic Ion Transport and Metabolism